Membrane Lipid Metabolism in Dyadobacter tibetensis Y620 1
Subsystem of EMBL GEMs Dyadobacter tibetensis Y620 1, a genome-scale metabolic model of Dyadobacter tibetensis Y620 1. It holds 47 reactions and 24 genes.
The model file names no subsystems; reactions are grouped by the subsystem or pathway that their identifiers have in BiGG, VMH, KEGG or MetaCyc, so a group may be only a fragment of its pathway.

1. Acetyl-CoA acyltransferase (hexadecanoyl-CoA), (r) (ACACT8r)
   3-Oxooctadecanoyl-CoA + CoA ⇌ Acetyl-CoA + Palmitoyl-CoA (n-C16:0CoA)  (cytosol)
   Genes: WP_025761752.1

2. Acetyl-CoA C-acetyltransferase (ACACT1r), EC 2.3.1.9
   2 Acetyl-CoA ⇌ Acetoacetyl-CoA + CoA  (cytosol)
   Genes: WP_025761752.1

3. Acetyl-CoA C-acyltransferase (butanoyl-CoA) (r) (ACACT2r), EC 2.3.1.9
   Acetyl-CoA + Butanoyl-CoA ⇌ 3-Oxohexanoyl-CoA + CoA  (cytosol)
   Genes: WP_025761752.1 or WP_025765024.1

4. 3-hydroxyacyl-CoA dehydrogenase (3-oxohexanoyl-CoA) (HACD2), EC 1.1.1.35
   3-Oxohexanoyl-CoA + H+ + NADH ⇌ (S)-3-Hydroxyhexanoyl-CoA + NAD+  (cytosol)
   Genes: WP_025764149.1

5. 3-hydroxyacyl-CoA dehydratase (3-hydroxyhexanoyl-CoA) (ECOAH2), EC 4.2.1.74
   (S)-3-Hydroxyhexanoyl-CoA ⇌ H2O + Trans-Hex-2-enoyl-CoA  (cytosol)
   Genes: WP_025763144.1

6. Acyl-CoA dehydrogenase (hexanoyl-CoA) (ACOAD2f), EC 1.3.99.3
   FAD + Hexanoyl-CoA (n-C6:0CoA) ⇌ FADH2 + Trans-Hex-2-enoyl-CoA  (cytosol)
   Genes: WP_025764020.1

7. 3-hydroxyacyl-CoA dehydrogenase (3-oxohexanoyl-CoA) (HACD2i), EC 1.1.1.35
   (S)-3-Hydroxyhexanoyl-CoA + NAD+ → 3-Oxohexanoyl-CoA + H+ + NADH  (cytosol)
   Genes: WP_025763363.1

8. Acetyl-CoA C-acyltransferase (hexanoyl-CoA) (r) (ACACT3r), EC 2.3.1.9
   Acetyl-CoA + Hexanoyl-CoA (n-C6:0CoA) ⇌ 3-Oxooctanoyl-CoA + CoA  (cytosol)
   Genes: WP_025761752.1 or WP_025765024.1

9. 3-hydroxyacyl-CoA dehydrogenase (3-oxooctanoyl-CoA) (HACD3), EC 1.1.1.35
   3-Oxooctanoyl-CoA + H+ + NADH ⇌ (S)-3-Hydroxyoctanoyl-CoA + NAD+  (cytosol)
   Genes: WP_025764149.1

10. 3-hydroxyacyl-CoA dehydratase (3-hydroxyoctanoyl-CoA) (ECOAH3), EC 4.2.1.74
   (S)-3-Hydroxyoctanoyl-CoA ⇌ H2O + Trans-Oct-2-enoyl-CoA  (cytosol)
   Genes: WP_025763144.1

11. Acyl-CoA dehydrogenase (octanoyl-CoA) (ACOAD3f), EC 1.3.99.3
   FAD + Octanoyl-CoA (n-C8:0CoA) ⇌ FADH2 + Trans-Oct-2-enoyl-CoA  (cytosol)
   Genes: WP_025764020.1

12. 3-hydroxyacyl-CoA dehydrogenase (3-oxooctanoyl-CoA) (HACD3i), EC 1.1.1.35
   (S)-3-Hydroxyoctanoyl-CoA + NAD+ → 3-Oxooctanoyl-CoA + H+ + NADH  (cytosol)
   Genes: WP_025763363.1

13. Acetyl-CoA C-acyltransferase (octanoyl-CoA) (r) (ACACT4r), EC 2.3.1.9
   Acetyl-CoA + Octanoyl-CoA (n-C8:0CoA) ⇌ 3-Oxodecanoyl-CoA + CoA  (cytosol)
   Genes: WP_025761752.1 or WP_025765024.1

14. 3-hydroxyacyl-CoA dehydrogenase (3-oxodecanoyl-CoA) (HACD4), EC 1.1.1.35
   3-Oxodecanoyl-CoA + H+ + NADH ⇌ (S)-3-Hydroxydecanoyl-CoA + NAD+  (cytosol)
   Genes: WP_025764149.1

15. 3-hydroxyacyl-CoA dehydratase (3-hydroxydecanoyl-CoA) (ECOAH4), EC 4.2.1.74
   (S)-3-Hydroxydecanoyl-CoA ⇌ Trans-Dec-2-enoyl-CoA + H2O  (cytosol)
   Genes: WP_025763144.1

16. Acyl-CoA dehydrogenase (decanoyl-CoA) (ACOAD4f), EC 1.3.99.3
   Decanoyl-CoA (n-C10:0CoA) + FAD ⇌ Trans-Dec-2-enoyl-CoA + FADH2  (cytosol)
   Genes: WP_025764020.1

17. 3-hydroxyacyl-CoA dehydrogenase (3-oxodecanoyl-CoA) (HACD4i), EC 1.1.1.35
   (S)-3-Hydroxydecanoyl-CoA + NAD+ → 3-Oxodecanoyl-CoA + H+ + NADH  (cytosol)
   Genes: WP_025763363.1

18. Acetyl-CoA C-acyltransferase (dodecanoyl-CoA) (r) (ACACT6r), EC 2.3.1.9
   Acetyl-CoA + Dodecanoyl-CoA (n-C12:0CoA) ⇌ 3-Oxotetradecanoyl-CoA + CoA  (cytosol)
   Genes: WP_025761752.1

19. 3-hydroxyacyl-CoA dehydrogenase (3-oxotetradecanoyl-CoA) (HACD6), EC 1.1.1.35
   3-Oxotetradecanoyl-CoA + H+ + NADH ⇌ (S)-3-Hydroxytetradecanoyl-CoA + NAD+  (cytosol)
   Genes: WP_025764149.1

20. 3-hydroxyacyl-CoA dehydratase (3-hydroxytetradecanoyl-CoA) (ECOAH6), EC 4.2.1.74
   (S)-3-Hydroxytetradecanoyl-CoA ⇌ H2O + Trans-Tetradec-2-enoyl-CoA  (cytosol)
   Genes: WP_025763144.1

21. Acyl-CoA dehydrogenase (tetradecanoyl-CoA) (ACOAD6f), EC 1.3.99.3
   FAD + Tetradecanoyl-CoA (n-C14:0CoA) ⇌ FADH2 + Trans-Tetradec-2-enoyl-CoA  (cytosol)
   Genes: WP_025764020.1

22. 3-cis-2-trans-enoyl-CoA isomerase (CTECOAI6), EC 5.3.3.8
   Tetradecenoyl-CoA (n-C14:1CoA) ⇌ Trans-Tetradec-2-enoyl-CoA  (cytosol)

23. 3-hydroxyacyl-CoA dehydrogenase (3-oxotetradecanoyl-CoA) (HACD6i), EC 1.1.1.35
   (S)-3-Hydroxytetradecanoyl-CoA + NAD+ → 3-Oxotetradecanoyl-CoA + H+ + NADH  (cytosol)
   Genes: WP_025763363.1

24. Acetyl-CoA C-acyltransferase (tetradecanoyl-CoA) (r) (ACACT7r), EC 2.3.1.9
   Acetyl-CoA + Tetradecanoyl-CoA (n-C14:0CoA) ⇌ 3-Oxohexadecanoyl-CoA + CoA  (cytosol)
   Genes: WP_025761752.1 or WP_025765024.1

25. 3-hydroxyacyl-CoA dehydrogenase (3-oxohexadecanoyl-CoA) (HACD7), EC 1.1.1.35
   3-Oxohexadecanoyl-CoA + H+ + NADH ⇌ (S)-3-Hydroxyhexadecanoyl-CoA + NAD+  (cytosol)
   Genes: WP_025764149.1

26. 3-hydroxyacyl-CoA dehydratase (3-hydroxyhexadecanoyl-CoA) (ECOAH7), EC 4.2.1.74
   (S)-3-Hydroxyhexadecanoyl-CoA ⇌ H2O + Trans-Hexadec-2-enoyl-CoA  (cytosol)
   Genes: WP_025763144.1

27. Acyl-CoA dehydrogenase (hexadecanoyl-CoA) (ACOAD7f), EC 1.3.99.3
   FAD + Palmitoyl-CoA (n-C16:0CoA) ⇌ FADH2 + Trans-Hexadec-2-enoyl-CoA  (cytosol)
   Genes: WP_025764020.1

28. 3-hydroxyacyl-CoA dehydrogenase (3-oxohexadecanoyl-CoA) (HACD7i), EC 1.1.1.35
   (S)-3-Hydroxyhexadecanoyl-CoA + NAD+ → 3-Oxohexadecanoyl-CoA + H+ + NADH  (cytosol)
   Genes: WP_025763363.1

29. Acetyl-CoA carboxylase (ACCOAC), EC 6.4.1.2
   Acetyl-CoA + ATP + Bicarbonate → ADP + H+ + Malonyl-CoA + Phosphate  (cytosol)
   Genes: (WP_025764949.1 and WP_025764971.1) or (WP_025761826.1 and WP_025762799.1 and WP_025762800.1 and WP_025762881.1)

30. Malonyl-CoA-ACP transacylase (MCOATA), EC 2.3.1.86
   Acyl carrier protein + Malonyl-CoA ⇌ CoA + Malonyl-[acyl-carrier protein]  (cytosol)
   Genes: WP_025762651.1 or WP_025763413.1 or WP_044199636.1 or (WP_025762571.1 and WP_044199636.1)

31. Beta-ketoacyl-ACP synthase (KAS14), EC 2.3.1.86
   Acetyl-ACP + H+ + Malonyl-[acyl-carrier protein] → Acyl carrier protein + Acetoacetyl-ACP + CO2  (cytosol)
   Genes: WP_025761944.1 or WP_025761947.1 or WP_025761952.1 or WP_025762572.1 or WP_025762802.1

32. Acetyl-CoA ACP transacylase (ACOATA), EC 2.3.1.86
   Acyl carrier protein + Acetyl-CoA ⇌ Acetyl-ACP + CoA  (cytosol)
   Genes: WP_025761944.1 or WP_025761952.1 or WP_025762572.1 or WP_025762802.1 or WP_044198254.1 or (WP_025762571.1 and WP_044198254.1)

33. Beta-ketoacyl-ACP synthase (2) (KAS15), EC 2.3.1.180
   Acetyl-CoA + H+ + Malonyl-[acyl-carrier protein] → Acetoacetyl-ACP + CO2 + CoA  (cytosol)
   Genes: WP_025761944.1 or WP_025762572.1 or WP_025762594.1 or WP_025762802.1 or WP_044198254.1

34. 3-hydroxy-myristoyl-ACP synthesis (KAS16)
   Dodecanoyl-ACP (n-C12:0ACP) + 2 H+ + Malonyl-[acyl-carrier protein] + NADPH → (R)-3-Hydroxytetradecanoyl-[acyl-carrier protein] + Acyl carrier protein + CO2 + NADP+  (cytosol)
   Genes: (WP_025761952.1 and WP_025762304.1) or (WP_025762304.1 and WP_025762572.1)

35. Malonyl-ACP decarboxylase (MACPD), EC 4.1.1.87
   H+ + Malonyl-[acyl-carrier protein] → Acetyl-ACP + CO2  (cytosol)
   Genes: WP_025761944.1 or WP_025761952.1 or WP_025762572.1 or WP_025762802.1

36. Acyl-CoA dehydrogenase (butanoyl-CoA) (ACOAD1f), EC 1.3.99.3
   Butanoyl-CoA + FAD ⇌ Crotonoyl-CoA + FADH2  (cytosol)
   Genes: WP_025764020.1

37. 3-hydroxyacyl-CoA dehydratase (3-hydroxybutanoyl-CoA) (ECOAH1), EC 4.2.1.55
   (S)-3-Hydroxybutanoyl-CoA ⇌ Crotonoyl-CoA + H2O  (cytosol)

38. Acyl-CoA dehydrogenase (dodecanoyl-CoA) (ACOAD5f), EC 1.3.99.3
   Dodecanoyl-CoA (n-C12:0CoA) + FAD → Trans-Dodec-2-enoyl-CoA + FADH2  (cytosol)
   Genes: WP_025764020.1

39. 3-hydroxyacyl-CoA dehydratase (3-hydroxydodecanoyl-CoA) (ECOAH5), EC 4.2.1.74
   (S)-3-Hydroxydodecanoyl-CoA ⇌ Trans-Dodec-2-enoyl-CoA + H2O  (cytosol)

40. Acyl-CoA dehydrogenase (octadecanoyl-CoA) (ACOAD8f)
   FAD + Stearoyl-CoA (n-C18:0CoA) ⇌ FADH2 + Trans-Octadec-2-enoyl-CoA  (cytosol)
   Genes: WP_025764020.1

41. 3-cis-2-trans-enoyl-CoA isomerase (CTECOAI8), EC 5.3.3.8
   Octadecenoyl-CoA (n-C18:1CoA) ⇌ Trans-Octadec-2-enoyl-CoA  (cytosol)

42. 3-hydroxyacyl-CoA dehydratase (3-hydroxyoctadecanoyl-CoA) (ECOAH8), EC 4.2.1.134
   (S)-3-Hydroxyoctadecanoyl-CoA ⇌ H2O + Trans-Octadec-2-enoyl-CoA  (cytosol)

43. 3-hydroxyacyl-CoA dehydrogenase (acetoacetyl-CoA) (HACD1i), EC 1.1.1.35
   (S)-3-Hydroxybutanoyl-CoA + NAD+ → Acetoacetyl-CoA + H+ + NADH  (cytosol)
   Genes: WP_025763363.1

44. 3-hydroxyacyl-CoA dehydrogenase (3-oxooctadecanoyl-CoA), peroxisomal (HACD8), EC 1.1.1.35
   3-Oxooctadecanoyl-CoA + H+ + NADH ⇌ (S)-3-Hydroxyoctadecanoyl-CoA + NAD+  (cytosol)

45. Acetyl-CoA C-acyltransferase (decanoyl-CoA) (r) (ACACT5r), EC 2.3.1.9
   3-Oxododecanoyl-CoA + CoA → Acetyl-CoA + Decanoyl-CoA (n-C10:0CoA)  (cytosol)
   Genes: WP_025761752.1

46. 3-hydroxyacyl-CoA dehydrogenase (3-oxododecanoyl-CoA) (HACD5), EC 1.1.1.35
   3-Oxododecanoyl-CoA + H+ + NADH ⇌ (S)-3-Hydroxydodecanoyl-CoA + NAD+  (cytosol)
   Genes: WP_025764149.1

47. 3-hydroxyacyl-CoA dehydrogenase (3-oxododecanoyl-CoA) (HACD5i), EC 1.1.1.35
   (S)-3-Hydroxydodecanoyl-CoA + NAD+ → 3-Oxododecanoyl-CoA + H+ + NADH  (cytosol)
   Genes: WP_025763363.1